EMBL GEMs Streptomyces nanshensis SCSIO 10429: 4 hydroxyphenylacetate catabolism
Organism: Streptomyces nanshensis SCSIO 10429
5 reactions and 5 genes.
The model file names no subsystems; reactions are grouped by the subsystem or pathway that their identifiers have in BiGG, VMH, KEGG or MetaCyc, so a group may be only a fragment of its pathway.

1. 3 4 dihydroxyphenylacetate 2 3 dioxygenase, EC 1.13.11.15
   O2 + 3-4-Dihydroxyphenylacetate → H+ + 2-Hydroxy-5-carboxymethylmuconate-Semialdehyde  (cytosol)

2. 4 carboxy 2 hydroxymuconate 6 semialdehyde dehydrogenase, EC 1.2.1.60
   H2O + NAD+ + 2-Hydroxy-5-carboxymethylmuconate-Semialdehyde → 2 H+ + NADH + 5-Carboxymethyl-2-hydroxymuconate  (cytosol)
   Genes: WP_070020030.1

3. 5 carboxy 2 oxohept 3 enedioate decarboxylation
   H+ + 5-Carboxy-2-oxohept-3-enedioate → CO2 + 2-Hydroxyhepta-2-4-dienedioate  (cytosol)
   Genes: WP_070015286.1 or WP_079132225.1

4. 2hh24dd hydratase
   H2O + 2-Hydroxyhepta-2-4-dienedioate → 4-Hydroxy-2-ketopimelate  (cytosol)
   Genes: WP_070019983.1

5. 4h2kpi Lyase, EC 4.1.2.52
   4-Hydroxy-2-ketopimelate → Pyruvate + Succinic semialdehyde  (cytosol)
   Genes: WP_070019955.1

Genes: WP_070019983.1, WP_070019955.1, WP_070020030.1, WP_070015286.1, WP_079132225.1